Organism: Thryothorus ludovicianus. Proteins placed by automatic annotation (unreviewed entries).

Other members. Genes: Th_0 (THRLUD_R12058, A0A7K7YKY4)

Pathway: dopamine biosynthesis (catecholamine biosynthesis) in Thryothorus ludovicianus.
